A KEGG organism pathway
Organism: Metamycoplasma faucium (Prokaryotes > Bacteria > Mycoplasmatota > Metamycoplasma)
The steps and any description are KEGG's general ones. This genome's genes are matched to them by orthology.
Only part of this genome's gene assignments is listed here.

Reaction sequence 1 (genes listed for only part of it)
1. L-Methionine => S-Adenosyl-L-methionine. Orthophosphate + Diphosphate + S-Adenosyl-L-methionine <=> ATP + L-Methionine + H2O (R00177, EC 2.5.1.6). Catalysed by S-adenosylmethionine synthetase: metK (LQ356_03250).
2. S-Adenosyl-L-methionine => S-Adenosyl-L-homocysteine. S-Adenosyl-L-methionine + DNA cytosine <=> S-Adenosyl-L-homocysteine + 5-Methylcytosine in DNA (R04858, EC 2.1.1.37). Catalysed by DNA (cytosine-5)-methyltransferase 1: dcm (LQ356_01375).
3. S-Adenosyl-L-homocysteine => L-Homocysteine. Reaction R00192.
4. L-Serine + L-Homocysteine => L-Cystathionine. Reaction R01290.

The pathway described above: Cysteine and methionine metabolism - Metamycoplasma faucium
KEGG pathway mfau00270
Class: Metabolism > Amino acid metabolism
